FoF1-type ATP synthase in Haemophilus influenzae 477

Genome GCF_000931575.1 (Gammaproteobacteria); 9 of 12 orthologous groups present.

- AtpA, FoF1-type ATP synthase, alpha subunit (COG0056; EC 7.1.2.2): NTHI477_RS07905 (WP_038440564.1, 513 aa)
- AtpD, FoF1-type ATP synthase, beta subunit (COG0055; EC 7.1.2.2): NTHI477_RS07895 (WP_005649402.1, 457 aa)
- AtpG, FoF1-type ATP synthase, gamma subunit (COG0224; EC 7.1.2.2): NTHI477_RS07900 (WP_032824011.1, 289 aa)
- AtpH, FoF1-type ATP synthase, delta subunit (COG0712; EC 7.1.2.2): NTHI477_RS07910 (WP_005642563.1, 177 aa)
- AtpC, FoF1-type ATP synthase, epsilon subunit (COG0355; EC 7.1.2.2): NTHI477_RS07890 (WP_005649396.1, 142 aa)
- AtpB, FoF1-type ATP synthase, membrane subunit a (COG0356; EC 7.1.2.2): NTHI477_RS07925 (WP_005629251.1, 262 aa)
- AtpF, FoF1-type ATP synthase, membrane subunit b or b' (COG0711; EC 7.1.2.2): NTHI477_RS07915 (WP_005629246.1, 156 aa)
- AtpE, FoF1-type ATP synthase, membrane subunit c/Archaeal/vacuolar-type H+-ATPase, subunit K (COG0636; EC 7.1.2.2): NTHI477_RS07920 (WP_005652035.1, 84 aa)
- AtpI, FoF1-type ATP synthase accessory protein AtpI (COG3312; EC 7.1.2.2): NTHI477_RS07930 (WP_011272082.1, 124 aa)
Not found in this genome: AtpZ (COG5336), Atp1 (COG5756), AtpR (COG5757)
